Glycolysis / Gluconeogenesis in Bergeyella zoohelcum ATCC 43767
Subsystem of EMBL GEMs Bergeyella zoohelcum ATCC 43767, a genome-scale metabolic model of Bergeyella zoohelcum ATCC 43767. It holds 16 reactions and 17 genes.
The model file names no subsystems; reactions are grouped by the subsystem or pathway that their identifiers have in BiGG, VMH, KEGG or MetaCyc, so a group may be only a fragment of its pathway.

1. Enolase (ENO), EC 4.2.1.11
   D-Glycerate 2-phosphate ⇌ H2O + Phosphoenolpyruvate  (cytosol)
   Genes: WP_002664543.1

2. Pyruvate kinase (PYK), EC 2.7.1.40
   ADP + H+ + Phosphoenolpyruvate → ATP + Pyruvate  (cytosol)
   Genes: WP_002664413.1 or WP_002664416.1

3. Pyruvate dehydrogenase (PDH), EC 2.3.1.12
   CoA + NAD+ + Pyruvate → Acetyl-CoA + CO2 + NADH  (cytosol)
   Genes: WP_002662722.1 and WP_002663767.1 and WP_002663768.1 and WP_002664088.1

4. Glycine-cleavage complex (GCCc), EC 1.8.1.4
   NAD+ + Dihydrolipolprotein → H+ + NADH + Lipoylprotein  (cytosol)
   Genes: WP_002664088.1

5. Hexokinase (D-glucose:ATP) (HEX1), EC 2.7.1.2
   ATP + D-Glucose → ADP + D-Glucose 6-phosphate + H+  (cytosol)

6. Glucose-6-phosphate isomerase (PGI), EC 5.3.1.9
   D-Glucose 6-phosphate ⇌ D-Fructose 6-phosphate  (cytosol)
   Genes: WP_034986017.1

7. Phosphofructokinase (PFK), EC 2.7.1.11
   ATP + D-Fructose 6-phosphate → ADP + D-Fructose 1,6-bisphosphate + H+  (cytosol)
   Genes: WP_002663938.1

8. Fructose-bisphosphate aldolase (FBA), EC 4.1.2.13
   D-Fructose 1,6-bisphosphate ⇌ Dihydroxyacetone phosphate + Glyceraldehyde 3-phosphate  (cytosol)
   Genes: WP_002661772.1

9. Triose-phosphate isomerase (TPI), EC 5.3.1.1
   Dihydroxyacetone phosphate ⇌ Glyceraldehyde 3-phosphate  (cytosol)
   Genes: WP_002663281.1 or WP_034986045.1

10. Glyceraldehyde-3-phosphate dehydrogenase (GAPD), EC 1.2.1.59
   Glyceraldehyde 3-phosphate + NAD+ + Phosphate ⇌ 3-Phospho-D-glyceroyl phosphate + H+ + NADH  (cytosol)
   Genes: WP_002663937.1

11. Phosphoglycerate kinase (PGK), EC 2.7.2.3
   3-Phospho-D-glycerate + ATP ⇌ 3-Phospho-D-glyceroyl phosphate + ADP  (cytosol)
   Genes: WP_034986045.1

12. Fructose-bisphosphatase (FBP), EC 3.1.3.11
   D-Fructose 1,6-bisphosphate + H2O → D-Fructose 6-phosphate + Phosphate  (cytosol)
   Genes: WP_002663617.1

13. Phosphoglycerate mutase (PGM), EC 5.4.2.12
   D-Glycerate 2-phosphate ⇌ 3-Phospho-D-glycerate  (cytosol)
   Genes: WP_002663527.1

14. Glycogen phosphorylase (GLCP)
   Glycogen + Phosphate → D-Glucose 1-phosphate  (cytosol)

15. Glucose-1-phosphate adenylyltransferase (GLGC), EC 2.7.7.27
   ATP + D-Glucose 1-phosphate + H+ → ADPglucose + Diphosphate  (cytosol)

16. Glycogen synthase (ADPGlc) (GLCS1), EC 2.4.1.21
   ADPglucose → ADP + Glycogen + H+  (cytosol)
   Genes: WP_002662571.1 or WP_002662929.1